Organism: Oryza alta
Source: MapMan bin assignment (PLAZA 5.0)

Genes assigned to this bin (2):
- GWHGAZTO023215
- GWHGAZTO001639

MapMan bin: Cell cycle organisation > mitosis and meiosis > sister chromatid separation > spindle assembly checkpoint machinery > checkpoint protein (RAD17)
Identifier: 13.3.4.5.8
Parent bin: Cell cycle organisation > mitosis and meiosis > sister chromatid separation > spindle assembly checkpoint machinery
